# Monobactam biosynthesis - Trichoderma atroviride
KEGG pathway tatv00261
Organism: Trichoderma atroviride (Eukaryotes > Fungi > Ascomycetes > Sordariomycetes)
Projected from a reference pathway through KEGG orthologs, so not all of it need apply to this organism.
Class: Metabolism > Biosynthesis of other secondary metabolites

Monobactams are beta-lactam antibiotics containing a monocyclic beta-lactam nucleus, which is structurally different from penicillin and cephalosporin core structures with another fused ring. This diagram shows biosynthesis of nocardicin A, a naturally occurring monobactam, via the pentapeptide formed by condensation of L-4-hydroxyphenylglycine (L-pHPG), L-arginine and L-serine. Other naturally occurring monobactams are also shown but the biosynthetic pathway is not yet fully characterized. Sulfazecin and other 3-aminomonobactamic acid derivatives are derived from serine or threonine, and tabtoxinine-beta-lactam is a phytotoxin. Aztreonam, a synthetic monobactam originally isolated as SQ 26,180 from Chromobacterium violaceum, is the first clinically used monobactam.

## Reactions
- L-Aspartate => 4-Phospho-L-aspartate. ATP + L-Aspartate <=> ADP + 4-Phospho-L-aspartate (R00480, EC 2.7.2.4). Catalysed by aspartate kinase: TrAtP1_011059 (25775089).
- Sulfate => Adenylyl sulfate. ATP + Sulfate <=> Diphosphate + Adenylyl sulfate (R00529, EC 2.7.7.4). Catalysed by sulfate adenylyltransferase: TrAtP1_001920 (25781851).

## Other genes on the map
- TrAtP1_008934 (25781754): (RefSeq) uncharacterized protein [K00133; EC 1.2.1.11]
- TrAtP1_001720 (90958824): (RefSeq) uncharacterized protein [K00133; EC 1.2.1.11]
